Vesicle trafficking > post-Golgi trafficking > vesicle tethering > TRAPP-II complex-specific components > plant-specific component TRIPP
Arabidopsis thaliana, MapMan bin assignment (PLAZA 5.0)

Identifier: 22.3.4.6.5
Parent bin: Vesicle trafficking > post-Golgi trafficking > vesicle tethering > TRAPP-II complex-specific components

Genes assigned to this bin (1):
- AT3G17900 (heat-inducible transcription repressor)
